Cellular respiration > oxidative phosphorylation > NADH dehydrogenase complex > module Q (electron output) > component NQO6/PSST
Fragaria vesca, MapMan bin assignment (PLAZA 5.0)

Identifier: 2.4.1.2.3
Parent bin: Cellular respiration > oxidative phosphorylation > NADH dehydrogenase complex > module Q (electron output)

Genes assigned to this bin (1):
- FvH4_2g32100
